Valine, leucine and isoleucine biosynthesis - Francisella marina
KEGG pathway fmi00290
Organism: Francisella marina (Prokaryotes > Bacteria > other Gammaproteobacteria > Francisella)
Derived from the reference map by orthology, which does not show that the pathway is active here.
Class: Metabolism > Amino acid metabolism

Valine/isoleucine biosynthesis, pyruvate => valine / 2-oxobutanoate => isoleucine (module M00019, complete in this genome)
1. Pyruvate => (S)-2-Acetolactate. (S)-2-Acetolactate + CO2 <=> 2 Pyruvate (R00226, EC 2.2.1.6). Catalysed by acetolactate synthase I/II/III large subunit: ilvB (F0R74_02215); acetolactate synthase I/III small subunit: F0R74_02220.
2. (S)-2-Acetolactate <=> 3-Hydroxy-3-methyl-2-oxobutanoic acid (R05071, EC 1.1.1.86). Catalysed by ketol-acid reductoisomerase: F0R74_00815.
3. 3-Hydroxy-3-methyl-2-oxobutanoic acid <=> (R)-2,3-Dihydroxy-3-methylbutanoate. (R)-2,3-Dihydroxy-3-methylbutanoate + NADP+ <=> 3-Hydroxy-3-methyl-2-oxobutanoic acid + NADPH + H+ (R04440, EC 1.1.1.86). Catalysed by ketol-acid reductoisomerase: F0R74_00815.
* Alternative to steps 2-3: (S)-2-Acetolactate => (R)-2,3-Dihydroxy-3-methylbutanoate. (R)-2,3-Dihydroxy-3-methylbutanoate + NADP+ <=> (S)-2-Acetolactate + NADPH + H+ (R04439, EC 1.1.1.86). Catalysed by ketol-acid reductoisomerase: F0R74_00815.
4. (R)-2,3-Dihydroxy-3-methylbutanoate => 3-Methyl-2-oxobutanoic acid. (R)-2,3-Dihydroxy-3-methylbutanoate <=> 3-Methyl-2-oxobutanoic acid + H2O (R04441, EC 4.2.1.9). Catalysed by dihydroxy-acid dehydratase: ilvD (F0R74_02210).
5. 3-Methyl-2-oxobutanoic acid => L-Valine. L-Valine + 2-Oxoglutarate <=> 3-Methyl-2-oxobutanoic acid + L-Glutamate (R01214, EC 2.6.1.42). Catalysed by branched-chain amino acid aminotransferase: F0R74_08655.
6. New starting compound: 2-Oxobutanoate => (S)-2-Aceto-2-hydroxybutanoate. Pyruvate + 2-Oxobutanoate <=> (S)-2-Aceto-2-hydroxybutanoate + CO2 (R08648, EC 2.2.1.6). Catalysed by acetolactate synthase I/II/III large subunit: ilvB; acetolactate synthase I/III small subunit: F0R74_02220.
7. (S)-2-Aceto-2-hydroxybutanoate <=> (R)-3-Hydroxy-3-methyl-2-oxopentanoate (R05069, EC 1.1.1.86). Catalysed by ketol-acid reductoisomerase: F0R74_00815.
8. (R)-3-Hydroxy-3-methyl-2-oxopentanoate <=> (R)-2,3-Dihydroxy-3-methylpentanoate. (R)-2,3-Dihydroxy-3-methylpentanoate + NADP+ <=> (R)-3-Hydroxy-3-methyl-2-oxopentanoate + NADPH + H+ (R05068, EC 1.1.1.86). Catalysed by ketol-acid reductoisomerase: F0R74_00815.
9. (R)-2,3-Dihydroxy-3-methylpentanoate => (S)-3-Methyl-2-oxopentanoic acid. (R)-2,3-Dihydroxy-3-methylpentanoate <=> (S)-3-Methyl-2-oxopentanoic acid + H2O (R05070, EC 4.2.1.9). Catalysed by dihydroxy-acid dehydratase: ilvD.
10. (S)-3-Methyl-2-oxopentanoic acid => L-Isoleucine. L-Isoleucine + 2-Oxoglutarate <=> (S)-3-Methyl-2-oxopentanoic acid + L-Glutamate (R02199, EC 2.6.1.42). Catalysed by branched-chain amino acid aminotransferase: F0R74_08655.

Leucine biosynthesis, 2-oxoisovalerate => 2-oxoisocaproate (module M00432, complete in this genome)
1. 3-Methyl-2-oxobutanoic acid + Acetyl-CoA => alpha-Isopropylmalate. alpha-Isopropylmalate + CoA <=> Acetyl-CoA + 3-Methyl-2-oxobutanoic acid + H2O (R01213, EC 2.3.3.13). Catalysed by 2-isopropylmalate synthase: F0R74_08650.
2. alpha-Isopropylmalate <=> (2R,3S)-3-Isopropylmalate. alpha-Isopropylmalate <=> 2-Isopropylmaleate + H2O (R03968, EC 4.2.1.33). Catalysed by 3-isopropylmalate/(R)-2-methylmalate dehydratase large subunit: leuC (F0R74_08645); 3-isopropylmalate/(R)-2-methylmalate dehydratase small subunit: leuD (F0R74_08640). Then: (2R,3S)-3-Isopropylmalate <=> 2-Isopropylmaleate + H2O (R04001, EC 4.2.1.33). Catalysed by 3-isopropylmalate/(R)-2-methylmalate dehydratase large subunit: leuC; 3-isopropylmalate/(R)-2-methylmalate dehydratase small subunit: leuD.
3. (2R,3S)-3-Isopropylmalate => 4-Methyl-2-oxopentanoate. (2R,3S)-3-Isopropylmalate + NAD+ <=> (2S)-2-Isopropyl-3-oxosuccinate + NADH + H+ (R04426, EC 1.1.1.85). Catalysed by 3-isopropylmalate dehydrogenase: leuB (F0R74_08635). Then: 4-Methyl-2-oxopentanoate + CO2 <=> (2S)-2-Isopropyl-3-oxosuccinate (R01652). Non-enzymatic.

Isoleucine biosynthesis, pyruvate => 2-oxobutanoate (module M00535, partly present)
1. Pyruvate => (R)-2-Methylmalate. Reaction R07399. No gene is listed for this step.
2. (R)-2-Methylmalate => 2-Methylmaleate. (R)-2-Methylmalate <=> 2-Methylmaleate + H2O (R03896, EC 4.2.1.35). Catalysed by 3-isopropylmalate/(R)-2-methylmalate dehydratase large subunit: leuC; 3-isopropylmalate/(R)-2-methylmalate dehydratase small subunit: leuD.
3. 2-Methylmaleate => D-erythro-3-Methylmalate. 2-Methylmaleate + H2O <=> D-erythro-3-Methylmalate (R03898, EC 4.2.1.35). Catalysed by 3-isopropylmalate/(R)-2-methylmalate dehydratase large subunit: leuC; 3-isopropylmalate/(R)-2-methylmalate dehydratase small subunit: leuD.
4. D-erythro-3-Methylmalate => 2-Oxobutanoate. 2-Oxobutanoate + CO2 + NADH + H+ <=> D-erythro-3-Methylmalate + NAD+ (R00994, EC 1.1.1.85). Catalysed by 3-isopropylmalate dehydrogenase: leuB.

Further reactions
* L-Leucine <=> 4-Methyl-2-oxopentanoate. L-Leucine + 2-Oxoglutarate <=> 4-Methyl-2-oxopentanoate + L-Glutamate (R01090, EC 2.6.1.42). Catalysed by branched-chain amino acid aminotransferase: F0R74_08655.

Modules complete in this genome
* Valine/isoleucine biosynthesis, pyruvate => valine / 2-oxobutanoate => isoleucine (M00019)
* Leucine biosynthesis, 2-oxoisovalerate => 2-oxoisocaproate (M00432)
